Pyruvate metabolism in unclassified Intestinimonas (metagenomic species pangenome msp_1652)
Subsystem of Gut microbiome atlas model msp_1652, a genome-scale metabolic model of unclassified Intestinimonas (metagenomic species pangenome msp_1652). It holds 7 reactions.
The model file names no subsystems; reactions are grouped by the subsystem or pathway that their identifiers have in BiGG, VMH, KEGG or MetaCyc, so a group may be only a fragment of its pathway.

reaction | equation | compartment | EC | gene rule | PMID
rxn00151: ATP:pyruvate,orthophosphate phosphotransferase | PPi + AMP + Phosphoenolpyruvate -> ATP + Phosphate + Pyruvate + H+ | cytosol | 2.7.9.1 | - | -
rxn00157: Acetyl-CoA:formate C-acetyltransferase | CoA + Pyruvate -> Acetyl-CoA + Formate | cytosol | 2.3.1.54 | - | -
rxn00677: Acetyl-CoA:propanoate CoA-transferase | Acetyl-CoA + Propionate <-> Acetate + Propionyl-CoA | cytosol | 2.8.3.1 | - | -
rxn00159: (S)-Malate:NADP+ oxidoreductase(oxaloacetate-decarboxylating) | NAD + L-Malate <-> NADH + CO2 + Pyruvate | cytosol | 1.1.1.38, 1.1.1.39, 1.1.1.40, 4.1.1.3 | - | -
rxn00161: (S)-Malate:NADP+ oxidoreductase(oxaloacetate-decarboxylating) | NADP + L-Malate <-> NADPH + CO2 + Pyruvate | cytosol | 1.1.1.38, 1.1.1.39, 1.1.1.40, 4.1.1.3 | - | -
rxn00162: Oxaloacetate carboxy-lyase | Oxaloacetate + H+ -> CO2 + Pyruvate | cytosol | 4.1.1.3 | - | -
rxn01274: S-(2-Hydroxyacyl)glutathione hydrolase | H2O + (R)-S-Lactoylglutathione -> GSH + H+ + D-Lactate | cytosol | 3.1.2.6 | - | -